Organism: Pseudolactococcus insecticola. Proteins placed by automatic annotation (unreviewed entries).

Sub-pathway: AMP from ADP
Step 1 of 1: adenylate kinase (EC 2.7.4.3). Genes: adk (Hs20B_15580, A0A6A0B736)
  AMP + ATP = 2 ADP [RHEA:12973]

Sub-pathway: AMP from adenine
Step 1 of 1: adenine phosphoribosyltransferase (EC 2.4.2.7). Genes: apt (Hs20B_16020, A0A6A0BA15)
  AMP + diphosphate = 5-phospho-alpha-D-ribose 1-diphosphate + adenine [RHEA:16609]

Pathway: AMP biosynthesis via salvage pathway (purine metabolism) in Pseudolactococcus insecticola.
